Gut microbiome atlas model msp_0699: Nitrotoluene degradation
Organism: unclassified Clostridiales 4 (metagenomic species pangenome msp_0699)
3 reactions.
The model file names no subsystems; reactions are grouped by the subsystem or pathway that their identifiers have in BiGG, VMH, KEGG or MetaCyc, so a group may be only a fragment of its pathway.

1. rxn07804, EC 1.-.-.-
   2 NADPH + 2 H+ + Trinitrotoluene => H2O + 2 NADP + 4-Hydroxylamino-2,6-dinitrotoluene  (cytosol)

2. rxn07807, EC 1.-.-.-
   2 NADH + 2 H+ + Trinitrotoluene => H2O + 2 NAD + 4-Hydroxylamino-2,6-dinitrotoluene  (cytosol)

3. rxn07832, EC 1.-.-.-
   2 NADH + 2 H+ + Trinitrotoluene <=> H2O + 2 NAD + 2-Hydroxylamino-4,6-dinitrotoluene  (cytosol)